MapMan bin: Cellular respiration > oxidative phosphorylation > cytochrome c reductase complex > MPP-type peptidase component > beta subunit
Species: Ostreococcus lucimarinus
Database: MapMan bin assignment (Mercator4 X4, Ensembl Plants 39)
Identifier: 2.4.3.3.2
Parent bin: Cellular respiration > oxidative phosphorylation > cytochrome c reductase complex > MPP-type peptidase component

Genes assigned to this bin (1):
- OSTLU_29535 (hypothetical protein)
